L-histidine degradation into L-glutamate in Streptomyces xinghaiensis

Class: Amino-acid degradation. Proteins placed by automatic annotation (unreviewed entries).

Sub-pathway: N-formimidoyl-L-glutamate from L-histidine
Step 1 of 3: histidine ammonia-lyase (EC 4.3.1.3). Genes: hutH (SFRA_019525, A0A3R7FS37)
  L-histidine = trans-urocanate + NH4(+) [RHEA:21232]
Step 2 of 3: urocanate hydratase (EC 4.2.1.49). Genes: hutU (SFRA_031350, A0A3R7H6I5)
  4-imidazolone-5-propanoate = trans-urocanate + H2O [RHEA:13101]
Step 3 of 3: imidazolonepropionase (EC 3.5.2.7). Genes: hutI (SFRA_031335, A0A3R7EJ53)
  4-imidazolone-5-propanoate + H2O = N-formimidoyl-L-glutamate [RHEA:23660]
